One subsystem of EMBL GEMs Photobacterium ganghwense DSM 22954, a genome-scale metabolic model of Photobacterium ganghwense DSM 22954: 115 reactions and 108 genes.
The model file names no subsystems; reactions are grouped by the subsystem or pathway that their identifiers have in BiGG, VMH, KEGG or MetaCyc, so a group may be only a fragment of its pathway.

1. S-Propane-1,2-diol facilitated transport
   (S)-Propane-1,2-diol [extracellular space] <-> (S)-Propane-1,2-diol [cytosol]
   Genes: WP_047887186.1

2. Lacaldehyde reductase (S-propane-1,2-diol forming), EC 1.1.1.77
   H+ + L-Lactaldehyde + NADH <-> (S)-Propane-1,2-diol + NAD+  (cytosol)
   Genes: WP_047884091.1

3. Arabinose-5-phosphate isomerase, EC 5.3.1.13
   D-Ribulose 5-phosphate <-> D-Arabinose 5-phosphate  (cytosol)
   Genes: WP_047886987.1

4. Alpha-amylase
   1,4-alpha-D-glucan -> Maltohexaose  (cytosol)

5. Amylomaltase (maltohexaose), EC 2.4.1.25
   Maltose + Maltohexaose -> D-Glucose + Maltoheptaose  (cytosol)
   Genes: WP_047885977.1

6. Maltodextrin glucosidase (maltoheptaose), EC 3.2.1.20
   H2O + Maltoheptaose -> D-Glucose + Maltohexaose  (cytosol)
   Genes: WP_047885717.1

7. Maltodextrin glucosidase (maltohexaose), EC 3.2.1.20
   H2O + Maltohexaose -> D-Glucose + Maltopentaose  (cytosol)
   Genes: WP_047885717.1

8. Amylomaltase (maltopentaose), EC 2.4.1.25
   Maltose + Maltopentaose -> D-Glucose + Maltohexaose  (cytosol)
   Genes: WP_047885977.1

9. Maltodextrin phosphorylase (maltohexaose), EC 2.4.1.1
   Maltohexaose + Phosphate <-> D-Glucose 1-phosphate + Maltopentaose  (cytosol)
   Genes: WP_047885978.1

10. Maltodextrin phosphorylase (maltopentaose), EC 2.4.1.1
   Maltopentaose + Phosphate <-> D-Glucose 1-phosphate + Maltotetraose  (cytosol)
   Genes: WP_047885978.1

11. Maltodextrin phosphorylase (maltoheptaose), EC 2.4.1.1
   Maltoheptaose + Phosphate <-> D-Glucose 1-phosphate + Maltohexaose  (cytosol)
   Genes: WP_047885978.1

12. Phosphoglucomutase, EC 5.4.2.5
   D-Glucose 1-phosphate <-> D-Glucose 6-phosphate  (cytosol)
   Genes: WP_047885156.1 or WP_047885359.1 or WP_047886414.1 or WP_047887771.1

13. UDPglucose--hexose-1-phosphate uridylyltransferase, EC 2.7.7.12
   Alpha-D-Galactose 1-phosphate + UDPglucose <-> D-Glucose 1-phosphate + UDPgalactose  (cytosol)
   Genes: WP_047886257.1

14. UDPglucose 4-epimerase, EC 5.1.3.2
   UDPglucose <-> UDPgalactose  (cytosol)
   Genes: WP_047883801.1 or WP_047885786.1

15. Amylomaltase (maltotetraose), EC 2.4.1.25
   Maltose + Maltotetraose -> D-Glucose + Maltopentaose  (cytosol)
   Genes: WP_047885977.1

16. Maltodextrin glucosidase (maltopentaose), EC 3.2.1.74
   H2O + Maltopentaose -> D-Glucose + Maltotetraose  (cytosol)
   Genes: WP_047885717.1

17. Maltodextrin glucosidase (maltotetraose)
   H2O + Maltotetraose -> D-Glucose + Maltotriose  (cytosol)
   Genes: WP_047885717.1

18. Amylomaltase (maltotriose), EC 2.4.1.25
   Maltose + Maltotriose -> D-Glucose + Maltotetraose  (cytosol)
   Genes: WP_047885977.1

19. Maltodextrin glucosidase (maltotriose), EC 3.2.1.20
   H2O + Maltotriose -> D-Glucose + Maltose  (cytosol)
   Genes: WP_047885717.1

20. Arbutin 6-phosphate glucohydrolase, EC 3.2.1.86
   Arbutin 6-phosphate + H2O -> D-Glucose 6-phosphate + Hydroquinone  (cytosol)
   Genes: WP_047883756.1

21. N-acetylmuramate 6-phosphate hydrolase, EC 4.2.1.126
   N-acetylmuramate 6-phosphate + H2O -> N-Acetyl-D-glucosamine 6-phosphate + D-Lactate  (cytosol)
   Genes: WP_047884922.1

22. N-acetylglucosamine-6-phosphate deacetylase, EC 3.5.1.25
   N-Acetyl-D-glucosamine 6-phosphate + H2O -> Acetate + D-Glucosamine 6-phosphate  (cytosol)
   Genes: WP_047887781.1

23. Glucosamine-6-phosphate deaminase, EC 3.5.99.6
   D-Glucosamine 6-phosphate + H2O -> D-Fructose 6-phosphate + Ammonium  (cytosol)
   Genes: WP_047887780.1

24. D-fructose 6-phosphate phosphatase
   D-Fructose 6-phosphate + H2O -> D-Fructose + Phosphate  (cytosol)
   Genes: WP_047887695.1

25. Hexokinase (D-fructose:ATP), EC 2.7.1.4
   ATP + D-Fructose -> ADP + D-Fructose 6-phosphate + H+  (cytosol)
   Genes: WP_047885836.1

26. Mannitol-1-phosphate 5-dehydrogenase, EC 1.1.1.17
   D-Mannitol 1-phosphate + NAD+ <-> D-Fructose 6-phosphate + H+ + NADH  (cytosol)
   Genes: WP_047884603.1

27. Adenosine hydrolase, EC 3.2.2.8
   Adenosine + H2O -> Adenine + D-Ribose  (cytosol)
   Genes: WP_047884663.1

28. Ribokinase, EC 2.7.1.15
   ATP + D-Ribose -> ADP + H+ + Alpha-D-Ribose 5-phosphate  (cytosol)
   Genes: WP_047884770.1

29. Phosphopentomutase, EC 5.4.2, 5.4.2.2, 5.4.2.7
   Alpha-D-Ribose 1-phosphate <-> Alpha-D-Ribose 5-phosphate  (cytosol)
   Genes: WP_047884591.1 or WP_047886414.1 or WP_047886623.1

30. Ribose 5-phosphate phosphatase
   H2O + Alpha-D-Ribose 5-phosphate -> Phosphate + D-Ribose  (cytosol)
   Genes: WP_047887695.1

31. Alcohol dehydrogenase (glycerol), EC 1.1.1.72
   D-Glyceraldehyde + H+ + NADH <-> Glycerol + NAD+  (cytosol)
   Genes: WP_047883946.1 or WP_047886122.1 or (WP_047885921.1 and WP_047887707.1)

32. Glycerol kinase, EC 2.7.1.30
   ATP + Glycerol -> ADP + Glycerol 3-phosphate + H+  (cytosol)
   Genes: WP_047887187.1

33. Glycerol-3-phosphate dehydrogenase (NADP), EC 1.1.1.94
   Glycerol 3-phosphate + NADP+ <-> Dihydroxyacetone phosphate + H+ + NADPH  (cytosol)
   Genes: WP_047887201.1

34. Alkaline phosphatase, EC 3.1.3.2
   Dihydroxyacetone phosphate + H2O -> Dihydroxyacetone + Phosphate  (cytosol)
   Genes: WP_047884681.1

35. Rhamnulose-1-phosphate aldolase, EC 4.1.2.19
   L-Rhamnulose 1-phosphate <-> Dihydroxyacetone phosphate + L-Lactaldehyde  (cytosol)
   Genes: WP_047886286.1

36. Tagatose-bisphosphate aldolase, EC 4.1.2.40
   D-Tagatose 1,6-biphosphate <-> Dihydroxyacetone phosphate + Glyceraldehyde 3-phosphate  (cytosol)

37. Lactaldehyde dehydrogenase, EC 1.2.1.22
   H2O + L-Lactaldehyde + NAD+ -> 2 H+ + L-Lactate + NADH  (cytosol)
   Genes: WP_047883266.1 or WP_047884544.1 or WP_047885111.1 or WP_047885485.1

38. Glycerol-3-phosphatase, EC 3.1.3.21
   Glycerol 3-phosphate + H2O -> Glycerol + Phosphate  (cytosol)
   Genes: WP_047887695.1

39. Alcohol dehydrogenase (butanol), EC 1.1.1, 1.1.1.-
   NAD+ + Butanol <-> Butanal + H+ + NADH  (cytosol)
   Genes: WP_047886122.1

40. Aldehyde dehydrogenase (butanal, NAD)
   Butanal + H2O + NAD+ -> Butyrate (n-C4:0) + 2 H+ + NADH  (cytosol)
   Genes: WP_047885111.1

41. Acetyl-CoA:butyrate-CoA transferase, EC 2.8.3.8
   Acetyl-CoA + Butyrate (n-C4:0) -> Acetate + Butanoyl-CoA  (cytosol)
   Genes: WP_047887758.1 and WP_047887759.1

42. Fatty acid oxidation (Butanoyl-CoA )
   Butanoyl-CoA + FAD + H2O + NAD+ -> Acetoacetyl-CoA + FADH2 + H+ + NADH  (cytosol)
   Genes: WP_047886809.1 and WP_047887524.1

43. Aldehyde dehydrogenase (phenylacetaldehyde, NAD), EC 1.2.1.5
   H2O + NAD+ + Phenylacetaldehyde <-> 2 H+ + NADH + Phenylacetic acid  (cytosol)
   Genes: WP_047884727.1

44. Phenylacetate-CoA ligase, EC 6.2.1.30
   ATP + CoA + Phenylacetic acid -> AMP + Phenylacetyl-CoA + Diphosphate  (cytosol)
   Genes: WP_047884939.1

45. Ring 1,2-phenylacetyl-CoA epoxidase (NADPH)
   H+ + NADPH + O2 + Phenylacetyl-CoA -> H2O + NADP+ + Ring 1,2-epoxyphenylacetyl-CoA  (cytosol)
   Genes: WP_047884944.1 and WP_047884945.1 and WP_047884947.1 and WP_047884948.1 and WP_084712534.1

46. Ring 1,2-epoxyphenylacetyl-CoA isomerase (oxepin-CoA forming)
   Ring 1,2-epoxyphenylacetyl-CoA <-> 2-oxepin-2(3H)-ylideneacetyl-CoA  (cytosol)
   Genes: WP_047884943.1

47. Oxepin-CoA hydrolase/ 3-oxo-5,6-dehydrosuberyl-CoA semialdehyde dehydrogenase (NADP+)
   2-oxepin-2(3H)-ylideneacetyl-CoA + 2 H2O + NADP+ -> 3-oxo-5,6-dehydrosuberyl-CoA + 2 H+ + NADPH  (cytosol)
   Genes: WP_047884949.1

48. 3-oxo-5,6-dehydrosuberyl-CoA thiolase, EC 2.3.1.223
   3-oxo-5,6-dehydrosuberyl-CoA + CoA -> 2,3-dehydroadipyl-CoA + Acetyl-CoA  (cytosol)
   Genes: WP_047884940.1 and WP_047884943.1

49. 2,3-dehydroadipyl-CoA hydratase, EC 4.2.1.17
   2,3-dehydroadipyl-CoA + H2O <-> (3S)-3-Hydroxyadipyl-CoA  (cytosol)
   Genes: WP_047887366.1 or WP_047887524.1 or WP_084712533.1

50. 3-hydroxyadipyl-CoA dehydrogenase (NAD+), EC 1.1.1.35
   (3S)-3-Hydroxyadipyl-CoA + NAD+ <-> H+ + NADH + 3-Oxoadipyl-CoA  (cytosol)

51. Acetyl-CoA:acetoacetyl-CoA transferase, EC 2.8.3.8
   Acetoacetate + Acetyl-CoA -> Acetoacetyl-CoA + Acetate  (cytosol)
   Genes: WP_047887758.1 and WP_047887759.1

52. Acetyl-CoA:hexanoate-CoA transferase, EC 2.8.3.8
   Acetyl-CoA + Hexanoate (n-C6:0) -> Acetate + Hexanoyl-CoA (n-C6:0CoA)  (cytosol)
   Genes: WP_047887758.1 and WP_047887759.1

53. Aldehyde dehydrogenase (propanal, NADP)
   H2O + NADP+ + Propanal -> 2 H+ + NADPH + Propionate (n-C3:0)  (cytosol)
   Genes: WP_047887714.1

54. Acetate-CoA ligase (ADP-forming), EC 6.2.1.13
   ATP + CoA + Propionate (n-C3:0) -> ADP + Phosphate + Propanoyl-CoA  (cytosol)
   Genes: WP_047885267.1

55. 2-methylcitrate synthase, EC 2.3.3.5
   H2O + Oxaloacetate + Propanoyl-CoA -> 2-Methylcitrate + CoA + H+  (cytosol)
   Genes: WP_047884615.1

56. 2-methylcitrate dehydratase, EC 4.2.1.79
   2-Methylcitrate -> Cis-2-Methylaconitate + H2O  (cytosol)

57. 2-methylisocitrate dehydratase, EC 4.2.1.99
   Cis-2-Methylaconitate + H2O <-> Methylisocitrate  (cytosol)
   Genes: WP_047884319.1 or WP_047884614.1 or WP_047887025.1

58. Methylisocitrate lyase, EC 4.1.3.30
   Methylisocitrate <-> Pyruvate + Succinate  (cytosol)
   Genes: WP_047884616.1

59. 3-oxoacid CoA-transferase (Succinyl-CoA: 3-methylbutanoate)
   Succinyl-CoA + 3-Methylbutanoic acid <-> Succinate + Isovaleryl-CoA  (cytosol)
   Genes: WP_084712579.1

60. 4-methyl-2-oxopentaoate dehydrogenase (ferredoxin)
   4-Methyl-2-oxopentanoate + CoA + Ferredoxin (oxidized form 4:2) <-> CO2 + H+ + Isovaleryl-CoA + Ferredoxin (reduced form 4:2)  (cytosol)

61. Phosphate acetyltransferase, EC 2.3.1.8
   Phosphate + Propanoyl-CoA -> CoA + Propanoyl phosphate  (cytosol)
   Genes: WP_047883571.1 or WP_047887414.1

62. Propionate kinase, EC 2.7.2.15
   ADP + Propanoyl phosphate <-> ATP + Propionate (n-C3:0)  (cytosol)

63. L-fucose isomerase, EC 5.3.1.3
   D Arabinose <-> D-Ribulose  (cytosol)
   Genes: WP_047886869.1

64. Arginine deiminase, EC 3.5.3.6
   L-Arginine + H2O -> L-Citrulline + Ammonium  (cytosol)
   Genes: WP_047883741.1

65. 6-phospho-beta-glucosidase
   H2O + 6pgg c -> D-Glucose 6-phosphate + D-Glucose  (cytosol)
   Genes: WP_047883756.1

66. 3,5-cyclic-nucleotide phosphodiesterase
   H2O + Cyclic diguanosine monophosphate -> H+ + 5-Phosphoguanylyl(3->5)guanosine  (cytosol)
   Genes: WP_047884980.1 or WP_047885393.1 or WP_047885669.1 or WP_047886911.1 or WP_047887281.1 or WP_047887840.1 or WP_084712701.1

67. Cytidine hydrolase, EC 3.2.2.8
   Cytidine + H2O -> Cytosine + D-Ribose  (cytosol)
   Genes: WP_047884663.1

68. Diacetylchitobiose-6-phosphate hydrolase
   Diacetylchitobiose-6-phosphate + H2O -> N-Acetyl-D-glucosamine + N-Acetyl-D-glucosamine 6-phosphate  (cytosol)

69. 2-dehydro-3-deoxygluconokinase, EC 2.7.1.45
   2-Dehydro-3-deoxy-D-gluconate + ATP -> 2-Dehydro-3-deoxy-D-gluconate 6-phosphate + ADP + H+  (cytosol)
   Genes: WP_047886197.1

70. Fructose-1-phosphate kinase, EC 2.7.1.56
   ATP + D-Fructose 1-phosphate -> ADP + D-Fructose 1,6-bisphosphate + H+  (cytosol)
   Genes: WP_047885611.1

71. Glycerol-2-phosphate phosphatase, EC 3.1.3.19
   Glycerol 2-phosphate + H2O -> Glycerol + Phosphate  (cytosol)
   Genes: WP_047886591.1

72. Galactarate dehydratase, EC 4.2.1.42
   D-Galactarate -> 5-Dehydro-4-deoxy-D-glucarate + H2O  (cytosol)

73. 5-dehydro-4-deoxyglucarate aldolase, EC 4.1.2.20
   5-Dehydro-4-deoxy-D-glucarate -> 2-Hydroxy-3-oxopropanoate + Pyruvate  (cytosol)
   Genes: WP_047886296.1

74. Hydroxypyruvate isomerase, EC 5.3.1.22
   Hydroxypyruvate <-> 2-Hydroxy-3-oxopropanoate  (cytosol)
   Genes: WP_047884563.1 or WP_047885005.1

75. Tartronate semialdehyde reductase, EC 1.1.1.60
   2-Hydroxy-3-oxopropanoate + H+ + NADH <-> (R)-Glycerate + NAD+  (cytosol)
   Genes: WP_047884562.1 or WP_047884784.1 or WP_047885002.1

76. Aldose-1-epimerase, EC 5.1.3.3
   Beta D-Galactose -> D-Galactose  (periplasm)
   Genes: WP_047886407.1 or WP_084712708.1

77. A-galactosidase (melibiose), EC 3.2.1.22
   H2O + Melibiose -> D-Galactose + D-Glucose  (cytosol)
   Genes: WP_047885717.1

78. Galactokinase, EC 2.7.1.6
   ATP + D-Galactose <-> ADP + Alpha-D-Galactose 1-phosphate + H+  (cytosol)
   Genes: WP_084712631.1

79. Galactitol-1-phosphate dehydrogenase, EC 1.1.1.251, 1.1.1.
   Galactitol 1-phosphate + NAD+ <-> H+ + NADH + D-Tagatose 6-phosphate  (cytosol)

80. Phosphofructokinase, EC 2.7.1.56
   ATP + D-Tagatose 6-phosphate -> ADP + H+ + D-Tagatose 1,6-biphosphate  (cytosol)
   Genes: WP_047885611.1 or WP_047887195.1

81. Gluconokinase, EC 2.7.1.12
   ATP + D-Gluconate -> 6-Phospho-D-gluconate + ADP + H+  (cytosol)
   Genes: WP_047884993.1

82. 4-hydroxy-2-oxopentanoate aldolase, EC 4.1.3.39
   4-Hydroxy-2-oxopentanoate -> Acetaldehyde + Pyruvate  (cytosol)

83. Aldehyde dehydrogenase (acetaldehyde, NAD), EC 1.2.1.5
   Acetaldehyde + H2O + NAD+ -> Acetate + 2 H+ + NADH  (cytosol)
   Genes: WP_047884727.1 or WP_047885111.1 or WP_047885485.1 or WP_047886228.1 or WP_047887714.1

84. Aldehyde dehydrogenase (acetaldehyde, NADP), EC 1.2.1.5
   Acetaldehyde + H2O + NADP+ -> Acetate + 2 H+ + NADPH  (cytosol)
   Genes: WP_047887714.1

85. Hydroxypyruvate reductase (NADH), EC 1.1.1.81
   H+ + Hydroxypyruvate + NADH -> (R)-Glycerate + NAD+  (cytosol)
   Genes: WP_047883688.1

86. Ketoinositol reductase
   Myo-Inositol + NADP+ <-> H+ + NADPH + 2-Inosose  (cytosol)
   Genes: WP_047884645.1

87. B-galactosidase, EC 3.2.1.23
   H2O + Lactose -> D-Galactose + D-Glucose  (cytosol)
   Genes: WP_084712645.1

88. 2-Oxobutanoate formate lyase, EC 2.3.1.54
   2-Oxobutanoate + CoA -> Formate + Propanoyl-CoA  (cytosol)
   Genes: WP_047887393.1 or (WP_047887393.1 and WP_047887395.1) or (WP_047887818.1 and WP_047887819.1) or (WP_047886453.1 and WP_047887393.1 and WP_047887395.1)

89. Phosphoglycolate phosphatase, EC 3.1.3.18
   2-Phosphoglycolate + H2O -> Glycolate + Phosphate  (cytosol)
   Genes: WP_047885318.1 or WP_047887150.1 or WP_084712704.1

90. Glycolate oxidase
   Glycolate + Ubiquinone-8 -> Glyoxylate + Ubiquinol-8  (cytosol)
   Genes: WP_047885458.1

91. Glycolate oxidase
   Glycolate + Menaquinone 8 -> Glyoxylate + Menaquinol 8  (cytosol)
   Genes: WP_047885458.1

92. Glycolate oxidase
   2-Demethylmenaquinone 8 + Glycolate -> 2-Demethylmenaquinol 8 + Glyoxylate  (cytosol)
   Genes: WP_047885458.1

93. Phosphomannomutase, EC 5.4.2.8
   D-Mannose 1-phosphate <-> D-Mannose 6-phosphate  (cytosol)
   Genes: WP_047884591.1 or WP_047886414.1

94. Mannose 6-phosphate phosphatase
   H2O + D-Mannose 6-phosphate -> D-Mannose + Phosphate  (cytosol)
   Genes: WP_047887695.1

95. Hexokinase (D-mannose:ATP), EC 2.7.1.7
   ATP + D-Mannose -> ADP + H+ + D-Mannose 6-phosphate  (cytosol)
   Genes: WP_047885836.1

96. Phosphopentomutase 2 (deoxyribose), EC 5.4.2.7
   2-Deoxy-D-ribose 1-phosphate <-> 2-Deoxy-D-ribose 5-phosphate  (cytosol)
   Genes: WP_047886623.1

97. Deoxyribose-phosphate aldolase, EC 4.1.2.4
   2-Deoxy-D-ribose 5-phosphate -> Acetaldehyde + Glyceraldehyde 3-phosphate  (cytosol)
   Genes: WP_047886519.1

98. Phenylpropanoate Dioxygenase, EC 1.14.12.19
   H+ + NADH + O2 + Phenylpropanoate -> Cis-3-(3-carboxyethyl)-3,5-cyclohexadiene-1,2-diol + NAD+  (cytosol)

99. 2,3-dihydroxyphenylpropionate dehydrogenase, EC 1.3.1.87
   Cis-3-(3-carboxyethyl)-3,5-cyclohexadiene-1,2-diol + NAD+ -> 3-(2,3-Dihydroxyphenyl)propanoate + H+ + NADH  (cytosol)

100. 2,3-dihydroxypheylpropionate 1,2-dioxygenase, EC 1.13.11.16
   3-(2,3-Dihydroxyphenyl)propanoate + O2 -> H+ + 2-Hydroxy-6-oxonona-2,4-diene-1,9-dioate  (cytosol)

101. 2-hydroxy-6-ketonona-2,4-dienedioic acid hydrolase, EC 3.7.1.14
   H2O + 2-Hydroxy-6-oxonona-2,4-diene-1,9-dioate -> H+ + 2-Oxopent-4-enoate + Succinate  (cytosol)
   Genes: WP_047886292.1 or WP_047887773.1

102. L-rhamnose isomerase, EC 5.3.1.14
   L-Rhamnose <-> L-Rhamnulose  (cytosol)
   Genes: WP_047886284.1

103. Rhamnulokinase, EC 2.7.1.5
   ATP + L-Rhamnulose -> ADP + H+ + L-Rhamnulose 1-phosphate  (cytosol)
   Genes: WP_047886283.1

104. Sucrose hydrolyzing enzyme, EC 3.2.1.48
   H2O + Sucrose -> D-Fructose + D-Glucose  (cytosol)

105. Trehalose-6-phosphate hydrolase, EC 3.2.1.93
   H2O + Alpha,alpha'-Trehalose 6-phosphate -> D-Glucose 6-phosphate + D-Glucose  (cytosol)
   Genes: WP_047883427.1

106. UDP-N-acetyl-D-galactosamine pyrophosphohydrolase (periplasm), EC 3.6.1.45
   H2O + UDP-N-acetyl-D-galactosamine -> N-Acetyl-D-galactosamine 1-phosphate + 2 H+ + UMP  (periplasm)
   Genes: WP_047887648.1

107. UDP-N-acetyl-D-glucosamine pyrophosphohydrolase (periplasm), EC 3.6.1.45
   H2O + UDP-N-acetyl-D-glucosamine -> N-Acetyl-D-glucosamine 1-phosphate + 2 H+ + UMP  (periplasm)
   Genes: WP_047887648.1

108. UDPgalactose pyrophosphohydrolase, EC 3.6.1.45
   H2O + UDPgalactose -> Alpha-D-Galactose 1-phosphate + 2 H+ + UMP  (periplasm)
   Genes: WP_047887648.1

109. UDPglucose pyrophosphohydrolase, EC 3.6.1.9
   H2O + UDPglucose -> D-Glucose 1-phosphate + 2 H+ + UMP  (periplasm)
   Genes: WP_047887648.1

110. UDP-D-glucuronate pyrophosphohydrolase (periplasm)
   H2O + UDP-D-glucuronate -> D-Glucuronate 1-phosphate + 2 H+ + UMP  (periplasm)
   Genes: WP_047887648.1

111. Uridine hydrolase, EC 3.2.2.3
   H2O + Uridine -> D-Ribose + Uracil  (cytosol)
   Genes: WP_047884663.1

112. Gamma-glutamyl-gamma aminobutyric acid dehydrogenase, EC 1.2.1.-
   Gamma-glutamyl-gamma-butyraldehyde + H2O + NADP+ <-> Gamma-glutamyl-gamma aminobutyric acid + 2 H+ + NADPH  (cytosol)
   Genes: WP_047885485.1

113. Gamma-glutamyl-gamma-aminobutyric acid hydrolase, EC 3.5.1.94
   Gamma-glutamyl-gamma aminobutyric acid + H2O -> 4-Aminobutanoate + L-Glutamate  (cytosol)
   Genes: WP_047885483.1

114. Gamma glutamyl putrescine synthase, EC 6.3.1.11
   ATP + L-Glutamate + Putrescine -> ADP + Gamma-glutamyl-putrescine + H+ + Phosphate  (cytosol)
   Genes: WP_047885482.1

115. Gamma glutamyl putrescine oxidase
   Gamma-glutamyl-putrescine + H2O + O2 -> Gamma-glutamyl-gamma-butyraldehyde + Hydrogen peroxide + Ammonium  (cytosol)
   Genes: WP_047885486.1

Subsystem: Alternate Carbon Metabolism